One subsystem of EMBL GEMs Acinetobacter ursingii DSM 16037 CIP 107286, a genome-scale metabolic model of Acinetobacter ursingii DSM 16037 CIP 107286: 19 reactions and 24 genes.
The model file names no subsystems; reactions are grouped by the subsystem or pathway that their identifiers have in BiGG, VMH, KEGG or MetaCyc, so a group may be only a fragment of its pathway.

1. 3-deoxy-D-arabino-heptulosonate 7-phosphate synthetase, EC 2.5.1.54
   D-Erythrose 4-phosphate + H2O + Phosphoenolpyruvate -> 2-Dehydro-3-deoxy-D-arabino-heptonate 7-phosphate + Phosphate  (cytosol)
   Genes: WP_004987772.1 or WP_004989380.1

2. 3-dehydroquinate synthase, EC 4.2.3.4
   2-Dehydro-3-deoxy-D-arabino-heptonate 7-phosphate -> 3-Dehydroquinate + Phosphate  (cytosol)
   Genes: WP_004991748.1

3. 3-dehydroquinate dehydratase, irreversible, EC 4.2.1.10
   3-Dehydroquinate -> 3-Dehydroshikimate + H2O  (cytosol)
   Genes: WP_004987716.1 or WP_004989003.1

4. Shikimate dehydrogenase, EC 1.1.1.282
   3-Dehydroshikimate + H+ + NADPH <-> NADP+ + Shikimate  (cytosol)
   Genes: WP_004985264.1 or WP_004989035.1

5. Shikimate kinase, EC 2.7.1.71
   ATP + Shikimate -> ADP + H+ + Shikimate 5-phosphate  (cytosol)
   Genes: WP_004991750.1

6. 3-phosphoshikimate 1-carboxyvinyltransferase, EC 2.5.1.19
   Phosphoenolpyruvate + Shikimate 5-phosphate <-> 5-O-(1-Carboxyvinyl)-3-phosphoshikimate + Phosphate  (cytosol)
   Genes: WP_010589032.1

7. Chorismate synthase, EC 4.2.3.5
   5-O-(1-Carboxyvinyl)-3-phosphoshikimate -> Chorismate + Phosphate  (cytosol)
   Genes: WP_004988153.1

8. Anthranilate synthase, EC 4.1.3.27
   Chorismate + L-Glutamine -> Anthranilate + L-Glutamate + H+ + Pyruvate  (cytosol)

9. Anthranilate phosphoribosyltransferase, EC 2.4.2.18
   Anthranilate + 5-Phospho-alpha-D-ribose 1-diphosphate -> Diphosphate + N-(5-Phospho-D-ribosyl)anthranilate  (cytosol)
   Genes: WP_004989749.1 or WP_004990054.1

10. Phosphoribosylanthranilate isomerase (irreversible), EC 5.3.1.24
   N-(5-Phospho-D-ribosyl)anthranilate -> 1-(2-Carboxyphenylamino)-1-deoxy-D-ribulose 5-phosphate  (cytosol)
   Genes: WP_080633052.1

11. Indole-3-glycerol-phosphate synthase, EC 4.1.1.48
   1-(2-Carboxyphenylamino)-1-deoxy-D-ribulose 5-phosphate + H+ -> C'-(3-Indolyl)-glycerol 3-phosphate + CO2 + H2O  (cytosol)
   Genes: WP_004990056.1

12. Tryptophan synthase (indoleglycerol phosphate), EC 4.2.1.20
   C'-(3-Indolyl)-glycerol 3-phosphate + L-Serine -> Glyceraldehyde 3-phosphate + H2O + L-Tryptophan  (cytosol)
   Genes: WP_004991259.1 and WP_004991276.1

13. Tryptophan synthase (indoleglycerol phosphate), EC 4.2.1.20
   C'-(3-Indolyl)-glycerol 3-phosphate -> Glyceraldehyde 3-phosphate + Indole  (cytosol)
   Genes: WP_004991259.1

14. Tryptophan synthase (indole), EC 4.2.1.20
   Indole + L-Serine -> H2O + L-Tryptophan  (cytosol)
   Genes: WP_004991276.1

15. Phenylalanine transaminase, EC 2.6.1.9
   2-Oxoglutarate + L-Phenylalanine <-> L-Glutamate + Phenylpyruvate  (cytosol)
   Genes: WP_004985971.1 or WP_004986119.1 or WP_004986996.1 or WP_004987833.1 or WP_004988723.1 or WP_004992200.1 or WP_004992903.1

16. Tyrosine transaminase, EC 2.6.1.1, 2.6.1.5, 2.6.1.57
   2-Oxoglutarate + L-Tyrosine <-> 3-(4-Hydroxyphenyl)pyruvate + L-Glutamate  (cytosol)
   Genes: WP_004985971.1 or WP_004986119.1 or WP_004986996.1 or WP_004987833.1 or WP_004988723.1

17. Chorismate mutase, EC 5.4.99.5
   Chorismate -> Prephenate  (cytosol)
   Genes: WP_004986906.1

18. Prephenate dehydrogenase, EC 1.3.1.12
   NAD+ + Prephenate -> 3-(4-Hydroxyphenyl)pyruvate + CO2 + NADH  (cytosol)
   Genes: WP_010589032.1

19. Prephenate dehydratase, EC 4.2.1.91
   H+ + Prephenate -> CO2 + H2O + Phenylpyruvate  (cytosol)
   Genes: WP_004986906.1

Genes: WP_004989749.1, WP_004990054.1, WP_004986906.1, WP_004988153.1, WP_004987772.1, WP_004989380.1, WP_004991748.1, WP_004987716.1, WP_004989003.1, WP_004990056.1, WP_004985971.1, WP_004986119.1, WP_004986996.1, WP_004987833.1, WP_004988723.1, WP_004992200.1, WP_004992903.1, WP_010589032.1, WP_080633052.1, WP_004985264.1, WP_004989035.1, WP_004991750.1, WP_004991259.1, WP_004991276.1

Subsystem: Tyrosine, Tryptophan, and Phenylalanine Metabolism